A KEGG organism pathway
Organism: Brevundimonas vancanneytii (Prokaryotes > Bacteria > Alphaproteobacteria > Brevundimonas)
Projected from a reference pathway through KEGG orthologs, so not all of it need apply to this organism.

Genes
secY (NCTC9239_02096): preprotein translocase subunit SecY [K03076]
NCTC9239_01088: preprotein translocase subunit SecE [K03073]
secG (NCTC9239_01861): Preprotein translocase band 1 subunit [K03075]
secD (NCTC9239_01415): bifunctional preprotein translocase subunit SecD/SecF [K03072]
secF (NCTC9239_01416): preprotein translocase subunit SecF [K03074]
yajC (NCTC9239_01414): preprotein translocase subunit YajC [K03210]
yidC (NCTC9239_02871): Oxa1Ec [K03217]
secA_1 (NCTC9239_02977): preprotein translocase subunit SecA [K03070; EC 7.4.2.8]
secB (NCTC9239_03297): Protein-export protein SecB [K03071]
ffh (NCTC9239_03131): p48 [K03106; EC 3.6.5.4]
ftsY (NCTC9239_03189): Cell division protein FtsY [K03110]
tatA (NCTC9239_01679): Sec-independent protein translocase protein TatA [K03116]
tatB (NCTC9239_01678): Sec-independent protein translocase protein TatB [K03117]
tatC2 (NCTC9239_01677): Sec-independent protein translocase protein TatCy [K03118]
lepB_1 (NCTC9239_01193): Signal peptidase I [K03100; EC 3.4.21.89]
lspA_1 (NCTC9239_00559): Lipoprotein signal peptidase [K03101; EC 3.4.23.36]
lspA_2 (NCTC9239_01520): Lipoprotein signal peptidase [K03101; EC 3.4.23.36]

Name of this pathway: Protein export - Brevundimonas vancanneytii
KEGG pathway bvy03060
Class: Genetic Information Processing > Folding, sorting and degradation

The protein export is the active transport of proteins from the cytoplasm to the exterior of the cell, or to the periplasmic compartment in Gram-negative bacteria. The sec dependent pathway is the general protein export system that transports newly synthesized proteins into or across the cell membrane. The translocation channel is formed from a conserved trimeric membrane protein complex, called the Sec61/SecY complex. The twin-arginine translocation (Tat) pathway is another protein transport system that transports folded proteins in bacteria, archaea, and chloroplasts. Many Tat systems comprise three functionally different membrane proteins, TatA, TatB, and TatC, but TatA and TatE seem to have overlapping functions, with TatA having by far the more important role.
